A KEGG organism pathway
Organism: Thauera aminoaromatica (Prokaryotes > Bacteria > Betaproteobacteria > Thauera)
The steps and any description are KEGG's general ones. This genome's genes are matched to them by orthology.

Reactions
* 1-Hydroxymethylnaphthalene => 1-Naphthaldehyde. 1-Hydroxymethylnaphthalene + NAD+ <=> 1-Naphthaldehyde + NADH + H+ (R06917, EC 1.1.1.1). Catalysed by S-(hydroxymethyl)glutathione dehydrogenase / alcohol dehydrogenase: Tmz1t_0608; alcohol dehydrogenase, propanol-preferring: Tmz1t_2296.
* (2-Naphthyl)methanol => 2-Naphthaldehyde. (2-Naphthyl)methanol + NAD+ <=> 2-Naphthaldehyde + NADH + H+ (R06927, EC 1.1.1.1). Catalysed by S-(hydroxymethyl)glutathione dehydrogenase / alcohol dehydrogenase: Tmz1t_0608; alcohol dehydrogenase, propanol-preferring: Tmz1t_2296.

The pathway described above: Naphthalene degradation - Thauera aminoaromatica
KEGG pathway tmz00626
Class: Metabolism > Xenobiotics biodegradation and metabolism
